L-phenylalanine degradation in Erpornis zantholeuca

Class: Amino-acid degradation. Proteins placed by automatic annotation (unreviewed entries).

Sub-pathway: acetoacetate and fumarate from L-phenylalanine
Step 1 of 6: phenylalanine 4-monooxygenase (EC 1.14.16.1). Genes: Pah (ERPZAN_R04929, A0A7L2XIR6)
  (6R)-L-erythro-5,6,7,8-tetrahydrobiopterin + L-phenylalanine + O2 = (4aS,6R)-4a-hydroxy-L-erythro-5,6,7,8-tetrahydrobiopterin + L-tyrosine [RHEA:20273]
Step 2 of 6: tyrosine transaminase (EC 2.6.1.5); aromatic-amino-acid transaminase (EC 2.6.1.57). Genes: Tat (ERPZAN_R09083, A0A7L2XJN4)
  L-tyrosine + 2-oxoglutarate = 3-(4-hydroxyphenyl)pyruvate + L-glutamate [RHEA:15093]
Step 4 of 6: homogentisate 1,2-dioxygenase (EC 1.13.11.5). Genes: Hgd (ERPZAN_R01291, A0A7L2XFL5)
  homogentisate + O2 = 4-maleylacetoacetate + H(+) [RHEA:15449]
Step 5 of 6: maleylacetoacetate isomerase (EC 5.2.1.2); glutathione transferase (EC 2.5.1.18). Genes: Gstz1 (ERPZAN_R10651, A0A7L2XCY0)
  4-maleylacetoacetate = 4-fumarylacetoacetate [RHEA:14817]
  RX + glutathione = an S-substituted glutathione + a halide anion + H(+) [RHEA:16437]
Step 6 of 6: fumarylacetoacetase (EC 3.7.1.2). Genes: Fah (ERPZAN_R04558, A0A7L2XUC8)
  4-fumarylacetoacetate + H2O = acetoacetate + fumarate + H(+) [RHEA:10244]
